A KEGG organism pathway
Organism: Shewanella piezotolerans (Prokaryotes > Bacteria > other Gammaproteobacteria > Shewanella)
The steps and any description are KEGG's general ones. This genome's genes are matched to them by orthology.

Reactions:
3-[(3aS,4S,5R,7aS)-5-Hydroxy-7a-methyl-1-oxooctahydro-1H-inden-4-yl]-3-oxopropanoyl-CoA => Acetyl-CoA + (3aS,4S,5R,7aS)-5-Hydroxy-7a-methyl-1-oxooctahydro-1H-indene-4-carboxyl-CoA. 3-[(3aS,4S,5R,7aS)-5-Hydroxy-7a-methyl-1-oxooctahydro-1H-inden-4-yl]-3-oxopropanoyl-CoA + CoA <=> (3aS,4S,5R,7aS)-5-Hydroxy-7a-methyl-1-oxooctahydro-1H-indene-4-carboxyl-CoA + Acetyl-CoA (R13479, EC 2.3.1.16). Catalysed by acetyl-CoA acyltransferase: swp_0034, swp_3140.
9-Carboxy-6-methyl-3,7-dioxononanoyl-CoA => Acetyl-CoA + 7-Carboxy-4-methyl-5-oxoheptanoyl-CoA. 9-Carboxy-6-methyl-3,7-dioxononanoyl-CoA + CoA <=> 7-Carboxy-4-methyl-5-oxoheptanoyl-CoA + Acetyl-CoA (R13483, EC 2.3.1.16). Catalysed by acetyl-CoA acyltransferase: swp_0034, swp_3140.
3,24-Dioxocholest-4-en-26-oyl-CoA => Propanoyl-CoA + 3-Oxochol-4-en-24-oyl-CoA. 3,24-Dioxocholest-4-en-26-oyl-CoA + CoA <=> 3-Oxochol-4-en-24-oyl-CoA + Propanoyl-CoA (R13467, EC 2.3.1.16). Catalysed by acetyl-CoA acyltransferase: swp_0034, swp_3140.
3,22-Dioxochol-4-en-24-oyl-CoA => Acetyl-CoA + 3-Oxopregnene-20-carboxyl-CoA. 3,22-Dioxochol-4-en-24-oyl-CoA + CoA <=> 3-Oxopregnene-20-carboxyl-CoA + Acetyl-CoA (R13471, EC 2.3.1.16). Catalysed by acetyl-CoA acyltransferase: swp_0034, swp_3140.

Name of this pathway: Steroid degradation - Shewanella piezotolerans
KEGG pathway swp00984
Class: Metabolism > Xenobiotics biodegradation and metabolism
